A KEGG organism pathway
Organism: Leptopilina heterotoma (Eukaryotes > Animals > Insects > Hymenoptera)
The steps and any description are KEGG's general ones. This genome's genes are matched to them by orthology.
Only part of this genome's gene assignments is listed here.

## Reaction sequence 1
Step 1: UDP-glucose <=> UDP-glucuronate. UDP-glucose + H2O + 2 NAD+ <=> UDP-glucuronate + 2 NADH + 2 H+ (R00286, EC 1.1.1.22). Catalysed by UDPglucose 6-dehydrogenase: sgl (122508830).
Step 2: UDP-glucuronate <=> beta-D-Glucuronoside. UDP-glucuronate + ROH <=> UDP + beta-D-Glucuronoside (R01383, EC 2.4.1.17). Catalysed by glucuronosyltransferase: 122498096, 122498169, 122501946, 122501951, 122501952, 122501953, 122501957.
Step 3: beta-D-Glucuronoside => D-Glucuronate. H2O + beta-D-Glucuronoside <=> D-Glucuronate + Alcohol (R01478, EC 3.2.1.31). Catalysed by beta-glucuronidase: 122506360.
Step 4: D-Glucuronate <=> L-Gulonate. L-Gulonate + NADP+ <=> D-Glucuronate + NADPH + H+ (R01481, EC 1.1.1.2). Catalysed by alcohol dehydrogenase (NADP+): 122499001, 122504432, 122504433, 122507002, 122510086.
Step 5: L-Gulonate <=> 3-Dehydro-L-gulonate. L-Gulonate + NAD+ <=> 3-Dehydro-L-gulonate + NADH + H+ (R02640, EC 1.1.1.45). Catalysed by L-gulonate 3-dehydrogenase: Had1 (122504281).
Step 6: 3-Dehydro-L-gulonate <=> L-Xylulose. 3-Dehydro-L-gulonate <=> L-Xylulose + CO2 (R01905, EC 4.1.1.34). Catalysed by dehydro-L-gulonate decarboxylase: 122512349.
Step 7: L-Xylulose <=> Xylitol. Xylitol + NADP+ <=> L-Xylulose + NADPH + H+ (R01904, EC 1.1.1.10). Catalysed by L-xylulose reductase: 122512202.
Step 8: Xylitol <=> D-Xylulose. Xylitol + NAD+ <=> D-Xylulose + NADH + H+ (R01896, EC 1.1.1.14). Catalysed by L-iditol 2-dehydrogenase: 122500514.
Step 9: D-Xylulose <=> D-Xylulose 5-phosphate. ATP + D-Xylulose <=> ADP + D-Xylulose 5-phosphate (R01639, EC 2.7.1.17). Catalysed by xylulokinase: 122501821.

## Further reactions
D-Glucose 1-phosphate => UDP-glucose. UTP + D-Glucose 1-phosphate <=> Diphosphate + UDP-glucose (R00289, EC 2.7.7.9). Catalysed by UTP--glucose-1-phosphate uridylyltransferase: UGP (122505652).
Xylitol <=> D-Xylose. Xylitol + NADP+ <=> D-Xylose + NADPH + H+ (R01431, EC 1.1.1.21). Catalysed by aldehyde reductase: 122497798, 122497799, 122497963, 122497964, 122512514.
D-Xylose => D-Xylonolactone. D-Xylose + NADP+ <=> D-Xylonolactone + NADPH + H+ (R01430, EC 1.1.1.179). Catalysed by dihydrodiol dehydrogenase / D-xylose 1-dehydrogenase (NADP): 122499025.
D-Ribulose 5-phosphate <=> D-Xylulose 5-phosphate (R01529, EC 5.1.3.1). Catalysed by ribulose-phosphate 3-epimerase: Rpe (122505367).
D-Ribulose <=> D-Ribulose 5-phosphate. ATP + D-Ribulose <=> ADP + D-Ribulose 5-phosphate (R01526, EC 2.7.1.47). Catalysed by D-ribulokinase: 122504771.
L-Arabitol <=> L-Arabinose. L-Arabitol + NAD+ <=> L-Arabinose + NADH + H+ (R01758, EC 1.1.1.21). Catalysed by aldehyde reductase: 122497798, 122497799, 122497963, 122497964, 122512514.
L-Arabitol <=> L-Arabinose. L-Arabitol + NADP+ <=> L-Arabinose + NADPH + H+ (R01759, EC 1.1.1.21). Catalysed by aldehyde reductase: 122497798, 122497799, 122497963, 122497964, 122512514.

The pathway described above: Pentose and glucuronate interconversions - Leptopilina heterotoma
KEGG pathway lht00040
Class: Metabolism > Carbohydrate metabolism

## Modules complete in this genome
Glucuronate pathway (uronate pathway) (M00014)
